# Ubiquinone and other terpenoid-quinone biosynthesis - Cellulomonas fimi
KEGG pathway cfi00130
Organism: Cellulomonas fimi (Prokaryotes > Bacteria > Actinomycetota > Cellulomonas)
The steps and any description are KEGG's general ones. This genome's genes are matched to them by orthology.
Class: Metabolism > Metabolism of cofactors and vitamins

## Menaquinone biosynthesis, chorismate (+ polyprenyl-PP) => menaquinol (module M00116, partly present)
1) Chorismate <=> Isochorismate (R01717, EC 5.4.4.2). Catalysed by menaquinone-specific isochorismate synthase: Celf_0930.
2) Isochorismate => 2-Succinyl-5-enolpyruvyl-6-hydroxy-3-cyclohexene-1-carboxylate. Isochorismate + 2-Oxoglutarate <=> 2-Succinyl-5-enolpyruvyl-6-hydroxy-3-cyclohexene-1-carboxylate + CO2 (R08165, EC 2.2.1.9). Catalysed by 2-succinyl-5-enolpyruvyl-6-hydroxy-3-cyclohexene-1-carboxylate synthase: Celf_0928.
3) 2-Succinyl-5-enolpyruvyl-6-hydroxy-3-cyclohexene-1-carboxylate => (1R,6R)-6-Hydroxy-2-succinylcyclohexa-2,4-diene-1-carboxylate. Reaction R08166. No gene is listed for this step.
4) (1R,6R)-6-Hydroxy-2-succinylcyclohexa-2,4-diene-1-carboxylate => 2-Succinylbenzoate. 2-Succinylbenzoate + H2O <=> (1R,6R)-6-Hydroxy-2-succinylcyclohexa-2,4-diene-1-carboxylate (R04031, EC 4.2.1.113). Catalysed by o-succinylbenzoate synthase: Celf_0927.
5) 2-Succinylbenzoate => 2-Succinylbenzoyl-CoA. ATP + 2-Succinylbenzoate + CoA <=> AMP + Diphosphate + 2-Succinylbenzoyl-CoA (R04030, EC 6.2.1.26). Catalysed by o-succinylbenzoate---CoA ligase: Celf_0920.
6) 2-Succinylbenzoyl-CoA <=> 1,4-Dihydroxy-2-naphthoyl-CoA. 2-Succinylbenzoyl-CoA <=> 1,4-Dihydroxy-2-naphthoyl-CoA + H2O (R07263, EC 4.1.3.36). Catalysed by naphthoate synthase: Celf_0924.
7) 1,4-Dihydroxy-2-naphthoyl-CoA => 1,4-Dihydroxy-2-naphthoate. Reaction R07262. No gene is listed for this step.
8) 1,4-Dihydroxy-2-naphthoate + all-trans-Polyprenyl diphosphate => Demethylmenaquinol. all-trans-Polyprenyl diphosphate + 1,4-Dihydroxy-2-naphthoate <=> Demethylmenaquinol + Diphosphate + CO2 (R10757, EC 2.5.1.74). Catalysed by 1,4-dihydroxy-2-naphthoate polyprenyltransferase: Celf_0919.
9) Demethylmenaquinol => Menaquinol. Demethylmenaquinol + S-Adenosyl-L-methionine <=> Menaquinol + S-Adenosyl-L-homocysteine (R09736, EC 2.1.1.163). Catalysed by demethylmenaquinone methyltransferase / 2-methoxy-6-polyprenyl-1,4-benzoquinol methylase: Celf_0931.

## Further reactions
  2-Methoxy-6-all-trans-polyprenyl-1,4-benzoquinol => 5-Methoxy-2-methyl-3-(all-trans-polyprenyl)benzene-1,4-diol. S-Adenosyl-L-methionine + 2-Methoxy-6-all-trans-polyprenyl-1,4-benzoquinol <=> S-Adenosyl-L-homocysteine + 5-Methoxy-2-methyl-3-(all-trans-polyprenyl)benzene-1,4-diol (R09737, EC 2.1.1.201). Catalysed by demethylmenaquinone methyltransferase / 2-methoxy-6-polyprenyl-1,4-benzoquinol methylase: Celf_0931.
  Phylloquinone => Phylloquinol. Phylloquinone + NADH + H+ <=> Phylloquinol + NAD+ (R03816, EC 1.6.5.2). Catalysed by NAD(P)H dehydrogenase (quinone): Celf_3682.
  Menaquinone => Menaquinol. Menaquinone + H+ + NADH <=> Menaquinol + NAD+ (R02964, EC 1.6.5.2). Catalysed by NAD(P)H dehydrogenase (quinone): Celf_3682.
  2-Polyprenyl-6-methoxy-1,4-benzoquinone + S-Adenosyl-L-methionine <=> 2-Polyprenyl-3-methyl-6-methoxy-1,4-benzoquinone + S-Adenosyl-L-homocysteine (R08774). Catalysed by demethylmenaquinone methyltransferase / 2-methoxy-6-polyprenyl-1,4-benzoquinol methylase: Celf_0931.
